Cell cycle organisation > cell cycle control > cyclin-dependent regulation > cyclin-dependent protein kinase complex > catalytic component CDKE
Quercus lobata, MapMan bin assignment (PLAZA 5.0)

Identifier: 13.1.1.2.5
Parent bin: Cell cycle organisation > cell cycle control > cyclin-dependent regulation > cyclin-dependent protein kinase complex

Genes assigned to this bin (1):
- QL06p045312
